Cobalamine/B12 biosynthesis in Candidatus Peribacteria bacterium

Genome GCA_023038255.1 (Other_Bacteria); 1 of 24 orthologous groups present.

- PduO, Cob(II)alamin adenosyltransferase (COG2096; EC 2.5.1.17): K8942_05780 (UPA22526.1, 181 aa)
Not found in this genome: CysG (COG0007), CobF (COG2243), CobJ (COG1010), CobM (COG2875), CobK (COG2099), CobL (COG2241), CobL (COG2242), CobH (COG2082), CobB (COG1797), CobN (COG1429), CobT2 (COG4547), BtuR (COG2109), CobQ (COG1492), CbiB (COG1270), CobY (COG2266), CobU (COG2087), CobS (COG0368), CbiK (COG4822), SirB (COG2138), CbiG (COG2073), CbiD (COG1903), CobT (COG2038), CbiZ (COG1865)
